A KEGG organism pathway
Organism: Helicoverpa armigera (cotton bollworm) (Eukaryotes > Animals > Insects > Lepidoptera)
Genes are placed on KEGG's reference pathway by orthology. The organism may not use every step.

Reactions:
  Imidazole-4-acetaldehyde => Imidazole-4-acetate. Imidazole-4-acetaldehyde + NAD+ + H2O <=> Imidazole-4-acetate + NADH + H+ (R04065, EC 1.2.1.3). Catalysed by aldehyde dehydrogenase (NAD+): 110370693, 110370694, Aldh-III (110378313), 110384035, 110384036, Aldh (110384215); aldehyde dehydrogenase family 7 member A1: Aldh7A1 (110372538).
  Carnosine => L-Histidine. Carnosine + H2O <=> beta-Alanine + L-Histidine (R01166, EC 3.4.13.18). Catalysed by cytosolic nonspecific dipeptidase: Cndp2 (110371138).
  L-Histidine => Histamine. L-Histidine <=> Histamine + CO2 (R01167, EC 4.1.1.22). Catalysed by histidine decarboxylase: Hdc (110384609).
  Carnosine => beta-Alanyl-N(pi)-methyl-L-histidine. S-Adenosyl-L-methionine + Carnosine <=> S-Adenosyl-L-homocysteine + beta-Alanyl-N(pi)-methyl-L-histidine (R02144, EC 2.1.1.22). Catalysed by carnosine N-methyltransferase: 110369598.

Name of this pathway: Histidine metabolism - Helicoverpa armigera (cotton bollworm)
KEGG pathway haw00340
Class: Metabolism > Amino acid metabolism
